Organism: Beta vulgaris subsp. vulgaris
Source: MapMan bin assignment (MapMan store resource 534)

Genes assigned to this bin (2):
- bv4_097180_ioau
- bv_038610_nzci

MapMan bin: Protein modification > glycosylation > N-linked glycosylation > dolichol-phosphate-linked oligosaccharide precursor assembly > ALG13-ALG14 UDP-N-acetylglucosamine transferase heterodimer > catalytic component ALG13
Identifier: 18.1.1.4.2.1
Parent bin: Protein modification > glycosylation > N-linked glycosylation > dolichol-phosphate-linked oligosaccharide precursor assembly > ALG13-ALG14 UDP-N-acetylglucosamine transferase heterodimer
